NAD metabolism in Barnesiella intestinihominis ERR2230085
Subsystem of AGORA2 Barnesiella intestinihominis ERR2230085, a genome-scale metabolic model of Barnesiella intestinihominis ERR2230085, version 2.01. It holds 14 reactions and 10 genes.

1. L-aspartate oxidase (ASPO1), EC 1.4.3.16
   L-aspartate + H2O + O2 → Hydrogen peroxide + Ammonium + Oxaloacetate  (cytosol)
   Genes: ERR2230085.contigs.RAST.CDS.1518

2. L-aspartate oxidase (ASPO5), EC 1.4.3.16
   L-aspartate + Fumarate → H+ + Iminoaspartate + Succinate  (cytosol)

3. quinolinate synthase (QULNS), EC 4.1.99.-
   Dihydroxyacetone phosphate + Iminoaspartate → 2 H2O + phosphate + quinolinate(2-)  (cytosol)
   Genes: ERR2230085.contigs.RAST.CDS.1538

4. Nicotinate-Nucleotide Diphosphorylase (Carboxylating) (NNDPR), EC 2.4.2.19
   2 H+ + 5-Phospho-alpha-D-ribose 1-diphosphate + quinolinate(2-) → CO2 + Nicotinate D-ribonucleotide + Diphosphate  (cytosol)
   Genes: ERR2230085.contigs.RAST.CDS.2626

5. Nicotinate-Nucleotide Adenylyltransferase (NNATr), EC 2.7.7.1, 2.7.7.18
   ATP + H+ + Nicotinate D-ribonucleotide → Deamino-NAD+ + Diphosphate  (cytosol)
   Genes: ERR2230085.contigs.RAST.CDS.707

6. NAD synthase (nh3) (NADS1), EC 6.3.1.5, 6.3.5.1
   ATP + Deamino-NAD+ + Ammonium → AMP + H+ + NAD+ + Diphosphate  (cytosol)
   Genes: ERR2230085.contigs.RAST.CDS.2529

7. NAD Synthase (Glutamine-Hydrolysing) (NADS2), EC 6.3.5.1
   ATP + Deamino-NAD+ + L-glutamine + H2O → AMP + L-glutamate + H+ + NAD+ + Diphosphate  (cytosol)
   Genes: ERR2230085.contigs.RAST.CDS.2529

8. Nicotinate-nucleotide dimethylbenzimidazole phosphoribosyltransferase (NNDMBRT), EC 2.4.2.21
   5,6-Dimethylbenzimidazole + Nicotinate D-ribonucleotide → N1-(5-Phospho-alpha-D-ribosyl)-5,6-dimethylbenzimidazole + H+ + Nicotinate  (cytosol)

9. nucleotide phosphatase (NP1_r), EC 2.4.2.1
   H+ + Nicotinate + alpha-D-Ribose 1-phosphate ⇌ Nicotinate D-ribonucleoside + phosphate  (cytosol)
   Genes: ERR2230085.contigs.RAST.CDS.2136 or ERR2230085.contigs.RAST.CDS.353

10. Nicotinate D-Ribonucleotide Phosphohydrolase (NT5C), EC 3.1.3.-, 3.1.3.5
   H2O + Nicotinate D-ribonucleotide → Nicotinate D-ribonucleoside + phosphate  (cytosol)
   Genes: ERR2230085.contigs.RAST.CDS.1028 or ERR2230085.contigs.RAST.CDS.1029

11. L-aspartate oxidase (ASPO6), EC 1.4.3.16
   L-aspartate + O2 → Hydrogen peroxide + H+ + Iminoaspartate  (cytosol)
   Genes: ERR2230085.contigs.RAST.CDS.1518

12. NAD Kinase (NADK), EC 2.7.1.23
   ATP + NAD+ → ADP + H+ + NADP+  (cytosol)
   Genes: ERR2230085.contigs.RAST.CDS.1172

13. NAD kinase (dTTP) (NADK2), EC 2.7.1.23
   dTTP + NAD+ → dTDP + H+ + NADP+  (cytosol)
   Genes: ERR2230085.contigs.RAST.CDS.1172

14. Purine-Nucleoside Phosphorylase (PNP), EC 2.4.2.-, 2.4.2.1
   phosphate + N-Ribosylnicotinamide ⇌ H+ + Nicotinamide + alpha-D-Ribose 1-phosphate  (cytosol)
   Genes: ERR2230085.contigs.RAST.CDS.353 or ERR2230085.contigs.RAST.CDS.2136